Valine, leucine, and isoleucine metabolism in Murimonas intestini DSM 26524
Subsystem of AGORA2 Murimonas intestini DSM 26524, a genome-scale metabolic model of Murimonas intestini DSM 26524, version 2.01. It holds 22 reactions and 16 genes.
Reactions are grouped by the subsystem they have in other AGORA2 strains.

1. (R)-2,3-Dihydroxy-3-methylpentanoate:NADP+ oxidoreductase (23DHMPO), EC 1.1.1.86
   (R)-2,3-Dihydroxy-3-methylpentanoate + Nicotinamide adenine dinucleotide phosphate ⇌ (R)-3-Hydroxy-3-methyl-2-oxopentanoate + proton + Nicotinamide adenine dinucleotide phosphate - reduced  (cytoplasm)
   Genes: C7383_RS01135

2. (S)-2-Aceto-2-hydroxybutanoate isomerase (2AHBUTI), EC 1.1.1.86, 5.4.99.3
   (S)-2-Aceto-2-hydroxybutanoate ⇌ (R)-3-Hydroxy-3-methyl-2-oxopentanoate  (cytoplasm)
   Genes: C7383_RS01135

3. acyl-CoA dehydrogenase (Isobutiryl-CoA) (ACOADH2), EC 1.3.8.1
   2 isobutyryl-CoA(4-) + O2 → 2 2-Methylprop-2-enoyl-CoA + 2 Water  (cytoplasm)
   Genes: C7383_RS05625

4. dihydroxy-acid dehydratase (2,3-dihydroxy-3-methylbutanoate) (DHAD1), EC 4.2.1.9
   (R)-2,3-Dihydroxy-3-methylbutanoate → 3-methyl-2-oxobutanoate + Water  (cytoplasm)
   Genes: C7383_RS10310 or C7383_RS15840

5. 3-methyl-2-oxobutanoate synthase (3MOBS), EC 2.3.3.13, 4.1.3.12
   3-Carboxy-3-hydroxy-4-methylpentanoate + Coenzyme A + proton ⇌ 3-methyl-2-oxobutanoate + Acetyl-CoA + Water  (cytoplasm)
   Genes: C7383_RS01305

6. Valine Transaminase (VALTA), EC 2.6.1.42, 2.6.1.6
   2-Oxoglutarate + L-valine ⇌ 3-methyl-2-oxobutanoate + L-glutamate  (cytoplasm)
   Genes: C7383_RS07420

7. Isoleucine Transaminase (ILETA), EC 2.6.1.42
   2-Oxoglutarate + L-isoleucine ⇌ 3-methyl-2-oxopentanoate + L-glutamate  (cytoplasm)
   Genes: C7383_RS07420

8. 2-oxoisovalerate dehydrogenase (acylating; 3-methyl-2-oxopentanoate) (OIVD3), EC 1.2.1.25
   3-methyl-2-oxopentanoate + Coenzyme A + Nicotinamide adenine dinucleotide → 2-methylbutanoyl-CoA(4-) + Carbon dioxide + Nicotinamide adenine dinucleotide - reduced  (cytoplasm)

9. (S)-2-methylbutanoyl-CoA:oxygen 2,3-oxidoreductase (ACOAD20), EC 1.3.8.1
   2 2-methylbutanoyl-CoA(4-) + O2 → 2 2-methylcrotonoyl-CoA(4-) + 2 Water  (cytoplasm)
   Genes: C7383_RS05625

10. Leucine Transaminase (LEUTA), EC 2.6.1.42, 2.6.1.6, 2.6.1.67
   2-Oxoglutarate + L-leucine ⇌ 4-methyl-2-oxopentanoate + L-glutamate  (cytoplasm)
   Genes: C7383_RS07420

11. 2-oxoisovalerate dehydrogenase (acylating; 4-methyl-2-oxopentaoate) (OIVD1r), EC 1.2.1.25
   4-methyl-2-oxopentanoate + Coenzyme A + Nicotinamide adenine dinucleotide ⇌ Carbon dioxide + Isovaleryl-CoA + Nicotinamide adenine dinucleotide - reduced  (cytoplasm)

12. Dihydroxy-acid dehydratase (2,3-dihydroxy-3-methylpentanoate) (DHAD2), EC 4.2.1.9
   (R)-2,3-Dihydroxy-3-methylpentanoate → 3-methyl-2-oxopentanoate + Water  (cytoplasm)
   Genes: C7383_RS15840 or C7383_RS10310

13. 3-isopropylmalate dehydrogenase (EC 1.1.1.85) (IPMDr)
   3-Carboxy-2-hydroxy-4-methylpentanoate + Nicotinamide adenine dinucleotide ⇌ 3-Carboxy-4-methyl-2-oxopentanoate + proton + Nicotinamide adenine dinucleotide - reduced  (cytoplasm)
   Genes: C7383_RS10305

14. 3-isopropylmalate dehydratase (IPPMIa), EC 4.2.1.33
   3-Carboxy-2-hydroxy-4-methylpentanoate ⇌ 2-Isopropylmaleate + Water  (cytoplasm)
   Genes: C7383_RS01160 or C7383_RS12880 or C7383_RS01155 or C7383_RS12885 or ((C7383_RS01160 or C7383_RS12880) and (C7383_RS12885 or C7383_RS01155))

15. 2-isopropylmalate hydratase (IPPMIb), EC 4.2.1.33
   2-Isopropylmaleate + Water ⇌ 3-Carboxy-3-hydroxy-4-methylpentanoate  (cytoplasm)
   Genes: C7383_RS12880 or C7383_RS01160 or C7383_RS12885 or C7383_RS01155 or ((C7383_RS01160 or C7383_RS12880) and (C7383_RS12885 or C7383_RS01155))

16. ketol-acid reductoisomerase (2,3-dihydroxy-3-methylbutanoate) (KARA1), EC 1.1.1.86
   (R)-2,3-Dihydroxy-3-methylbutanoate + Nicotinamide adenine dinucleotide phosphate ⇌ (S)-2-Acetolactate + proton + Nicotinamide adenine dinucleotide phosphate - reduced  (cytoplasm)
   Genes: C7383_RS01135

17. 2-Acetolactate pyruvate-lyase (carboxylating) (ACLS_b), EC 2.2.1.6
   (S)-2-Acetolactate + Thiamine diphosphate ⇌ Hydroxy ethyl Thiamin diphosphate + Pyruvate  (cytoplasm)
   Genes: (C7383_RS01110 or C7383_RS01130) and (C7383_RS10315 or C7383_RS01105)

18. (S)-2-Aceto-2-hydroxybutanoate pyruvate-lyase (carboxylating) (ACHBPL), EC 2.2.1.6
   2-Oxobutanoate + Hydroxy ethyl Thiamin diphosphate ⇌ (S)-2-Aceto-2-hydroxybutanoate + Thiamine diphosphate  (cytoplasm)
   Genes: (C7383_RS01110 or C7383_RS01130) and (C7383_RS01105 or C7383_RS10315)

19. pyruvatethiamin diphosphate acetaldehydetransferase (ACLS_a), EC 2.2.1.6
   proton + Pyruvate + Thiamine diphosphate → Carbon dioxide + Hydroxy ethyl Thiamin diphosphate  (cytoplasm)
   Genes: (C7383_RS10315 or C7383_RS01105) and (C7383_RS01130 or C7383_RS01110)

20. (S)-2-Acetolactate isomerase (ALACI), EC 5.4.99.3, 1.1.1.86
   (S)-2-Acetolactate ⇌ 2-Oxo-3-hydroxyisovalerate  (cytoplasm)
   Genes: C7383_RS01135

21. ketol-acid reductoisomerase (2,3-dihydroxy-3-methylbutanoate) (KARA3), EC 1.1.1.86
   (R)-2,3-Dihydroxy-3-methylbutanoate + Nicotinamide adenine dinucleotide phosphate ⇌ 2-Oxo-3-hydroxyisovalerate + proton + Nicotinamide adenine dinucleotide phosphate - reduced  (cytoplasm)
   Genes: C7383_RS01135

22. methylmalonate-semialdehyde dehydrogenase (propanol) (MMSAD2), EC 1.2.1.27
   Coenzyme A + Nicotinamide adenine dinucleotide + Propanal → proton + Nicotinamide adenine dinucleotide - reduced + Propanoyl-CoA  (cytoplasm)
   Genes: C7383_RS14680

Genes: C7383_RS01135, C7383_RS01305, C7383_RS01110, C7383_RS01130, C7383_RS01105, C7383_RS10315, C7383_RS05625, C7383_RS10310, C7383_RS15840, C7383_RS07420, C7383_RS10305, C7383_RS01160, C7383_RS12880, C7383_RS01155, C7383_RS12885, C7383_RS14680